# Monobactam biosynthesis - Francisella tularensis subsp. novicida U112
KEGG pathway ftx00261
Organism: Francisella tularensis subsp. novicida U112 (Prokaryotes > Bacteria > other Gammaproteobacteria > Francisella)
Projected from a reference pathway through KEGG orthologs, so not all of it need apply to this organism.
Class: Metabolism > Biosynthesis of other secondary metabolites

[Reactions]
L-Aspartate => 4-Phospho-L-aspartate. ATP + L-Aspartate <=> ADP + 4-Phospho-L-aspartate (R00480, EC 2.7.2.4). Catalysed by aspartate kinase: AW25_257; bifunctional aspartokinase / homoserine dehydrogenase 1: AW25_1504.
Sulfate => Adenylyl sulfate. ATP + Sulfate <=> Diphosphate + Adenylyl sulfate (R00529, EC 2.7.7.4). Catalysed by sulfate adenylyltransferase subunit 1: cysN (AW25_1090); sulfate adenylyltransferase subunit 2: cysD (AW25_1084).
Pyruvate + L-Aspartate 4-semialdehyde => (2S,4S)-4-Hydroxy-2,3,4,5-tetrahydrodipicolinate. L-Aspartate 4-semialdehyde + Pyruvate <=> (2S,4S)-4-Hydroxy-2,3,4,5-tetrahydrodipicolinate + H2O (R10147, EC 4.3.3.7). Catalysed by 4-hydroxy-tetrahydrodipicolinate synthase: dapA (AW25_259).
(2S,4S)-4-Hydroxy-2,3,4,5-tetrahydrodipicolinate => 2,3,4,5-Tetrahydrodipicolinate. 2,3,4,5-Tetrahydrodipicolinate + NAD+ + H2O <=> (2S,4S)-4-Hydroxy-2,3,4,5-tetrahydrodipicolinate + NADH + H+ (R04198, EC 1.17.1.8). Catalysed by 4-hydroxy-tetrahydrodipicolinate reductase: AW25_258.
(2S,4S)-4-Hydroxy-2,3,4,5-tetrahydrodipicolinate => 2,3,4,5-Tetrahydrodipicolinate. 2,3,4,5-Tetrahydrodipicolinate + NADP+ + H2O <=> (2S,4S)-4-Hydroxy-2,3,4,5-tetrahydrodipicolinate + NADPH + H+ (R04199, EC 1.17.1.8). Catalysed by 4-hydroxy-tetrahydrodipicolinate reductase: AW25_258.

[Other genes on the map]
asd (AW25_1505): aspartate-semialdehyde dehydrogenase [K00133; EC 1.2.1.11]
